A KEGG organism pathway
Organism: Bacillus mojavensis (Prokaryotes > Bacteria > Bacilli > Bacillus)
The steps and any description are KEGG's general ones. This genome's genes are matched to them by orthology.

Interactions and regulation (reference wiring, genes placed by orthology):
- Orthophosphate is linked to phoR (relation type not given).
- phoR activates phoP by phosphorylation.
- phoP induces expression of phoB/phoA and phoD.
- cssS activates cssR by phosphorylation.
- cssR induces expression of htrA/htrB/htrC.
- comX activates comP.
- comP activates comA by phosphorylation.
- degS activates degU by phosphorylation.
- Bacitracin/Ramoplanin A2/Vancomycin is linked to liaS (relation type not given).
- liaS activates liaR by phosphorylation.
- liaR induces expression of liaI, liaH, liaG, liaS and liaR.
- desK/yvfT activates desR/yvfU by phosphorylation.
- desR/yvfU induces expression of desE/HC660_19850 [FAD6].
- Oxygen is linked to resA (relation type not given).
- resA activates resD by phosphorylation.
- resD induces expression of ctaA.
- walK activates walR by phosphorylation.
- walR induces expression of sacB.
- ydfH activates ydfI by phosphorylation.
- ydfI induces expression of ydfJ.
- Bacitracin is linked to bceS (relation type not given).
- bceS activates bceR by phosphorylation.
- bceR induces expression of bceA and bceB.
- tpeK activates tpeJ by phosphorylation.
- tpeJ induces expression of tpeL and tpeM.
- The complex of cheA + tlpC group (tlpC, mcpC, tlpB, mcpA, tlpA, mcpB) + cheW activates cheY/yneI, cheB and cheV by phosphorylation.
- cheB inhibits tlpC group by demethylation.
- cheR activates tlpC group by methylation.
- resE activates yvrH by phosphorylation.
- yvrH induces expression of sblB, sblC, sblT, resE, yvrH, HC660_32610 [nisI], ycbN, HC660_32590 [nisE] and HC660_32580 [nisG].
- kinB activates spo0F by phosphorylation.
- spo0F activates spo0B by phosphorylation.
- spo0B activates spo0A by phosphorylation.
- kinA activates spo0F by phosphorylation.
- kinC activates spo0A and spo0F by phosphorylation.
- kinD activates spo0F and spo0A by phosphorylation.
- kinE activates spo0F and spo0A by phosphorylation.
- Magnesium cation/Citrate is linked to citS (relation type not given).
- citS activates citT by phosphorylation.
- citT induces expression of citM.
- Succinate/Fumarate is linked to dctS (relation type not given).
- dctS activates dctR by phosphorylation.
- dctR induces expression of dctP.
- (S)-Malate is linked to maeL (relation type not given).
- maeL activates maeM.
- maeM induces expression of mleA group (mleA, maeB, maeC, maeA) and maeN/cimH.
- lytS activates HC660_27700 [lytT] by phosphorylation.
- HC660_27700 [lytT] induces expression of pftA and pftB.
- natK activates natR by phosphorylation.
- natR induces expression of the complex of natA + natB.
- L-Glutamine is linked to glnJ (relation type not given).
- glnJ activates glnL by phosphorylation.
- glnL induces expression of glsA/glsB and glnT.
- yesM activates yesN by phosphorylation.
- flgM inhibits sigD.

Genes:
- phoR (HC660_27880): Phosphate regulon sensor protein PhoR (SphS) [K07636; EC 2.7.13.3]
- phoP (HC660_27890): Alkaline phosphatase synthesis transcriptional regulatory protein PhoP [K07658]
- phoB (HC660_06170): Alkaline phosphatase III (promiscuous, heptaprenylglyceryl phosphate is a substrate) [K01077; EC 3.1.3.1]
- phoA (HC660_09990): Alkaline phosphatase A [K01077; EC 3.1.3.1]
- phoD (HC660_02970): Phosphodiesterase/alkaline phosphatase D [K01113; EC 3.1.3.1]
- pstS (HC660_23810): Phosphate ABC transporter, periplasmic phosphate-binding protein PstS [K02040]
- cssS (HC660_31830): Folding stress-sensitive two-component sensor histidine kinase [K07650; EC 2.7.13.3]
- cssR (HC660_31820): Folding stress-sensitive two-component response regulator [K07770]
- htrA (HC660_13570): Membrane bound serine protease Do, quality control protease and chaperone (heat-shock protein) [K04771; EC 3.4.21.107]
- htrB (HC660_31810): Protease-associated chaperone for the extracytoplasmic folding and quality control of exported proteins [K04771; EC 3.4.21.107]
- htrC (HC660_39490): Sporulation membrane serine protease [K04771; EC 3.4.21.107]
- hag (HC660_34210): Flagellin protein FlaA [K02406]
- sigD (HC660_17120): RNA polymerase sigma factor for flagellar operon [K02405]
- motA (HC660_14380): Flagellar motor rotation protein MotA [K02556]
- motP (HC660_28400): Flagellar motor rotation protein MotA [K02556]
- resA (HC660_21910): Sensor histidine kinase ResE [K07651; EC 2.7.13.3]
- resD (HC660_21920): DNA-binding response regulator ResD [K07775]
- ctaA (HC660_15520): Heme A synthase, cytochrome oxidase biogenesis protein [K02259; EC 1.17.99.9]
- walK (HC660_39530): Two-component sensor kinase WalK [K07652; EC 2.7.13.3]
- walR (HC660_39540): Two-component response regulator WalR [K07668]
- sacB (HC660_33370): Levansucrase [K00692; EC 2.4.1.10]
- dnaA (HC660_00010): Chromosomal replication initiator protein DnaA [K02313]
- bceS (HC660_29030): Two-component sensor histidine kinase BceS [K11629; EC 2.7.13.3]
- bceR (HC660_29040): Two-component response regulator BceR [K11630]
- bceA (HC660_29020): Bacitracin export ATP-binding protein BceA [K11631]
- bceB (HC660_29010): Bacitracin export permease protein BceB [K11632]
- dltA (HC660_37620): D-alanine--poly(phosphoribitol) ligase subunit 1 [K03367; EC 6.1.1.13]
- dltB (HC660_37630): D-alanine transferase from DCP to undecaprenylphosphate for lipoteichoic acid and wall teichoic acid [K03739]
- dltC (HC660_37640): D-alanine--poly(phosphoribitol) ligase subunit 2 [K14188; EC 6.1.1.13]
- dltD (HC660_37650): Poly(glycerophosphate chain) D-alanine transfer protein DltD [K03740]
- mprF (HC660_08760): L-O-lysylphosphatidylglycerol synthase [K14205; EC 2.3.2.3]
- tpeK (HC660_38840): Two-component sensor histidine kinase TpeK [K11633; EC 2.7.13.3]
- tpeJ (HC660_38850): Two-component response regulator TpeJ [K11634]
- tpeL (HC660_38830): ABC transporter ATP-binding protein TpeL involved in efflux of cationic peptides [K11635]
- tpeM (HC660_38820): ABC transporter-like sensor and permease protein TpeM involved in efflux of cationic peptides [K11636]
- ldcB (HC660_20270): D-alanyl-D-alanine carboxypeptidase lipoprotein (D-ala releasing from tetrapeptide hydrolysis) [K07260; EC 3.4.17.14]
- ykoH (HC660_13950): Two-component sensor histidine kinase (YkoG) [K18940; EC 2.7.13.3]
- resE (HC660_32560): Sensor histidine kinase ResE [K20487; EC 2.7.13.3]
- yvrH (HC660_32570): Two-component sensor histidine kinase (YvrG) [K20488]
- sblB (HC660_32640): Lantibiotic (subtilin) dehydratase, SpaB like [K20483; EC 3.13.2.4]
- sblC (HC660_32620): Lanthionine/subtilin synthetase C family protein [K20484; EC 3.13.2.4]
- sblT (HC660_32630): Efflux ABC transporter [K20485]
- HC660_32610: hypothetical protein [K20489]
- ycbN (HC660_32600): Putative ABC efflux transporter (ATP-binding protein) [K20490]
- HC660_32590: MutE-type protein [K20491]
- HC660_32580: hypothetical protein [K20492]
- kinA (HC660_14650): Sporulation ATP-dependent protein histidine kinase A [K02491; EC 2.7.13.3]
- kinB (HC660_30310): Sporulation two-component sensor potassium-binding histidine kinase B [K07697; EC 2.7.13.3]
- kapB (HC660_30320): KapB, lipoprotein required for KinB pathway to sporulation [K06347]
- kinC (HC660_15140): Sporulation two-component sensor potassium-binding histidine kinase C [K07698; EC 2.7.13.3]
- kinD (HC660_14350): Sensor histidine kinase D phosphorylating Spo0A [K13532; EC 2.7.13.3]
- kinE (HC660_14220): Two-component sensor histidine kinase E [K13533; EC 2.7.13.3]
- spo0F (HC660_36210): Sporulation initiation phosphotransferase (Spo0F) [K02490]
- spo0B (HC660_25940): Sporulation initiation phosphotransferase B (Spo0B) [K06375; EC 2.7.-.-]
- spo0A (HC660_23020): Stage 0 sporulation two-component response regulator (Spo0A) [K07699]
- citS (HC660_08070): Sensor kinase, tricarboxylate transport sensor protein subunit A [K11637; EC 2.7.13.3]
- citT (HC660_08080): Sensor kinase, tricarboxylate transport sensor protein subunit B [K11638]
- citM (HC660_08100): Mg(2+) citrate/H+ symporter of CitMHS family [K11639]
- dctS (HC660_04900): Two-component sensor histidine kinase, malate, C4-dicarboxylate sensor kinase DctS [K11691; EC 2.7.13.3]
- dctR (HC660_04910): Fumarate respiration transcriptional regulator DcuR, C4-dicarboxylate response regulator DctR [K11692]
- maeL (HC660_30390): Two-component sensor histidine kinase, malate metabolism regulation [K11614; EC 2.7.13.3]
- maeM (HC660_30400): Two-component response regulator, malate metabolism regulation [K11615]
- mleA (HC660_22330): Catabolic NAD-dependent malic enzyme (conversion of malate into pyruvate) [K00027; EC 1.1.1.38]
- maeB (HC660_28000): NADP-dependent malic enzyme (conversion of malate into pyruvate, anabolic) [K00027; EC 1.1.1.38]
- maeC (HC660_28540): NAD-dependent malic enzyme (conversion of malate into pyruvate) [K00027; EC 1.1.1.38]
- maeA (HC660_36120): NAD-dependent malic enzyme (conversion of malate into pyruvate) [K00027; EC 1.1.1.38]
- maeN (HC660_30450): Malate Na(+) symporter, L-malate or citrate/H+ symporter [K11616]
- cimH (HC660_37900): Malate Na(+) symporter, L-malate or citrate/H+ symporter CimH [K11616]
- lytS (HC660_27710): Autolysis histidine kinase LytS [K07704; EC 2.7.13.3]
- HC660_27700: Autolysis response regulater LytR [K07705]
- pftA (HC660_27690): Pyruvate uptake system subunit A [K05338]
- pftB (HC660_27680): Pyruvate import system subunit B [K05339]
- natK (HC660_03080): Two-component sensor histidine kinase NatK [K11640; EC 2.7.13.3]
- natR (HC660_03090): Two-component response regulater NatR [K11641]
- natA (HC660_03100): ABC-type Na+ transport system not coupled with H+ or K+ uptake, subunit A [K09697; EC 7.2.2.4]
- natB (HC660_03110): ABC-type Na+ transport system not coupled with H+ or K+ uptake, subunit B [K09696]
- narG (HC660_36370): Respiratory nitrate reductase alpha chain [K00370; EC 1.7.5.1, 1.7.99.-]
- narH (HC660_36360): Respiratory nitrate reductase beta chain [K00371; EC 1.7.5.1, 1.7.99.-]
- narI (HC660_36340): Respiratory nitrate reductase gamma chain [K00374; EC 1.7.5.1, 1.7.99.-]
- narJ (HC660_36350): Respiratory nitrate reductase delta chain [K00373]
- csrA (HC660_34220): Carbon storage regulator [K03563]
- comX (HC660_30570): ComX pheromone precursor [K02253]
- comP (HC660_30560): Two-component sensor histidine kinase ComP [K07680; EC 2.7.13.3]
- comA (HC660_30550): Two-component response quorum-sensing regulator ComA [K07691]
- degS (HC660_34350): Sensor protein DegS [K07777; EC 2.7.13.3]
- degU (HC660_34340): Transcriptional regulator DegU [K07692]
- desK (HC660_19860): Two-component thermosensor histidine kinase (DesR-DesK) [K07778; EC 2.7.13.3]
- yvfT (HC660_32960): Two-component sensor histidine kinase (YvfU) [K07778; EC 2.7.13.3]
- desR (HC660_19870): Two-component response regulator (DesK) [K07693]
- yvfU (HC660_32950): Two-component response regulator (YvfT) [K07693]
- desE (HC660_05680): Delta5 acyl-lipid desaturase [K10255; EC 1.14.19.23, 1.14.19.45]
- HC660_19850: Fatty acid desaturase [K10255; EC 1.14.19.23, 1.14.19.45]
- liaS (HC660_31920): Two-component sensor histidine kinase sensing cell wall stress [K11617; EC 2.7.13.3]
- liaR (HC660_31910): Two-component response regulator responding to cell wall stress [K11618]
- liaI (HC660_31960): Membrane anchor for the phage-shock protein A [K11619]
- liaH (HC660_31950): Protein LiaH, similar to phage shock protein A [K11620]
- liaG (HC660_31940): Sensor of antibiotic stress on the cell wall [K11621]
- liaF (HC660_31930): Transporter LiaF, cell wall-active antibiotics response protein LiaF [K11622]
- ydfH (HC660_39900): Two-component sensor histidine kinase (YdfI) [K11623; EC 2.7.13.3]
- ydfI (HC660_39890): Two-component response regulator (YdfH) [K11624]
- ydfJ (HC660_39880): Putative proton metabolite efflux transporter [K11625]
- glnK (HC660_35480): Nitrogen regulatory protein P-II [K04751]
- glnA (HC660_18060): Glutamine synthetase type I [K01915; EC 6.3.1.2]
- yodS (HC660_20390): Acetyl-CoA:acetoacetyl-CoA transferase, alpha subunit [K01034; EC 2.8.3.8, 2.8.3.9]
- yodR (HC660_20380): Acetyl-CoA:acetoacetyl-CoA transferase, beta subunit [K01035; EC 2.8.3.8, 2.8.3.9]
- yhfS (HC660_10910): 3-ketoacyl-CoA thiolase / Acetyl-CoA acetyltransferase [K00626; EC 2.3.1.9]
- mmgA (HC660_22970): 3-ketoacyl-CoA thiolase (isoleucine degradation) [K00626; EC 2.3.1.9]
- dctP (HC660_04920): Aerobic C4-dicarboxylate symporter for fumarate, L-malate, D-malate, succunate and aspartate [K11103]
- sigL (HC660_33090): RNA polymerase sigma-54 factor RpoN [K03092]
- cheR (HC660_21520): Chemotaxis protein methyltransferase CheR [K00575; EC 2.1.1.80]
- tlpC (HC660_03840): Methyl-accepting chemotaxis protein TlpC [K03406]
- mcpC (HC660_14610): Methyl-accepting chemotaxis protein McpC [K03406]
- tlpB (HC660_30040): Methyl-accepting chemotaxis protein TlpB [K03406]
- mcpA (HC660_30050): Methyl-accepting chemotaxis protein McpA [K03406]
- tlpA (HC660_30060): Methyl-accepting chemotaxis protein TlpA [K03406]
- mcpB (HC660_30070): Methyl-accepting chemotaxis protein McpB [K03406]
- cheW (HC660_17090): Positive regulator of CheA protein activity (CheW) [K03408]
- cheA (HC660_17080): Signal transduction histidine kinase CheA [K03407; EC 2.7.13.3]
- cheY (HC660_16980): Chemotaxis regulator - transmits chemoreceptor signals to flagelllar motor components CheY [K03413]
- yneI (HC660_18470): Putative response regulator (CheY like) [K03413]
- cheB (HC660_17070): Chemotaxis response regulator protein-glutamate methylesterase CheB [K03412; EC 3.1.1.61, 3.5.1.44]
- cheV (HC660_14680): Chemotaxis protein CheV [K03415]
- glnJ (HC660_02790): Two-component sensor histidine kinase, controling glutamine utilization [K07717; EC 2.7.13.3]
- glnL (HC660_02800): Two-component response regulator, controling glutamine utilization [K07719]
- glsA (HC660_02780): Glutaminase [K01425; EC 3.5.1.2]
- glsB (HC660_15480): L-glutamine amidohydrolase/glutaminase [K01425; EC 3.5.1.2]
- glnT (HC660_02770): Sodium/glutamine symporter GlnT [K11626]
- yesM (HC660_07420): Two-component sensor histidine kinase [K07718; EC 2.7.13.3]
- yesN (HC660_07430): DNA-binding response regulator, AraC family [K07720]
- ythA (HC660_29350): Cytochrome d ubiquinol oxidase subunit I [K00425; EC 7.1.1.7]
- cydA (HC660_37890): Cytochrome d ubiquinol oxidase subunit I [K00425; EC 7.1.1.7]
- ythB (HC660_29360): Cytochrome d ubiquinol oxidase subunit II [K00426; EC 7.1.1.7]
- cydB (HC660_37880): Cytochrome d ubiquinol oxidase subunit II [K00426; EC 7.1.1.7]
- yfkJ (HC660_08310): Low molecular weight protein tyrosine phosphatase [K25307; EC 3.1.3.48]
- mnaA (HC660_34520): UDP-N-acetylglucosamine 2-epimerase [K01791; EC 5.1.3.14]
- eglS (HC660_18660): Beta-1,4-glucanase/cellulase [K01179; EC 3.2.1.4]
- flgM (HC660_34280): Negative regulator of flagellin synthesis [K02398]

Name of this pathway: Two-component system - Bacillus mojavensis
KEGG pathway bmoj02020
Class: Environmental Information Processing > Signal transduction

Two-component signal transduction systems enable bacteria to sense, respond, and adapt to changes in their environment or in their intracellular state. Each two-component system consists of a sensor protein-histidine kinase (HK) and a response regulator (RR). In the prototypical two-component pathway, the sensor HK phosphorylates its own conserved His residue in response to a signal(s) in the environment. Subsequently, the phosphoryl group of HK is transferred onto a specific Asp residue on the RR. The activated RR can then effect changes in cellular physiology, often by regulating gene expression. Two-component pathways thus often enable cells to sense and respond to stimuli by inducing changes in transcription.
